EMBL GEMs Salipaludibacillus agaradhaerens DSM 8721: Arginine and proline metabolism
Organism: Salipaludibacillus agaradhaerens DSM 8721
29 reactions and 33 genes.
The model file names no subsystems; reactions are grouped by the subsystem or pathway that their identifiers have in BiGG, VMH, KEGG or MetaCyc, so a group may be only a fragment of its pathway.

- S-Adenosyl-L-methionine + H+ -> S-Adenosylmethioninamine + CO2 in the cytosol. Adenosylmethionine decarboxylase (EC 4.1.1.50), encoded by WP_078576737.1 or WP_078579554.1.
- S-Adenosylmethioninamine + Putrescine -> 5-Methylthioadenosine + H+ + Spermidine in the cytosol. Spermidine synthase (EC 2.5.1.16), encoded by WP_078578909.1.
- 5-Methylthioadenosine + H2O -> 5-Methylthio-D-ribose + Adenine in the cytosol. Methylthioadenosine nucleosidase (EC 3.2.2.9), encoded by WP_078577188.1 or WP_078579500.1.
- 5-Methylthio-D-ribose + ATP -> ADP + H+ + 5-Methylthio-5-deoxy-D-ribose 1-phosphate in the cytosol. 5-methylthioribose kinase (EC 2.7.1.100), no gene assigned.
- 5-Methylthio-5-deoxy-D-ribose 1-phosphate <-> 5-Methylthio-5-deoxy-D-ribulose 1-phosphate in the cytosol. 5-methylthioribose-1-phosphate isomerase (EC 5.3.1.23), no gene assigned.
- 5-Methylthio-5-deoxy-D-ribulose 1-phosphate -> H2O + 2,3-diketo-5-methylthio-1-phosphopentane in the cytosol. 5-Methylthio-5-deoxy-D-ribulose 1-phosphate dehydratase (EC 4.2.1.109), no gene assigned.
- 3 H2O + 2 NAD+ + 2,3-diketo-5-methylthio-1-phosphopentane -> Formate + 4 H+ + 2 NADH + Phosphate + 2-keto-4-methylthiobutyrate in the cytosol. 2,3-diketo-5-methylthio-1-phosphopentane degradation reaction, no gene assigned.
- L-Glutamate + 2-keto-4-methylthiobutyrate -> 2-Oxoglutarate + L-Methionine in the cytosol. 2-keto-4-methylthiobutyrate transamination (EC 2.6.1.5, 2.6.1.57), encoded by WP_078578822.1.
- 4-Aminobutanoate + 2-Oxoglutarate -> L-Glutamate + Succinic semialdehyde in the cytosol. 4-aminobutyrate transaminase (EC 2.6.1.19), encoded by WP_078576696.1 or WP_078578236.1.
- Acetyl-CoA + L-Glutamate -> N-Acetyl-L-glutamate + CoA + H+ in the cytosol. N-acetylglutamate synthase (EC 2.3.1.1), encoded by WP_078576694.1.
- N-Acetyl-L-glutamate + ATP -> N-Acetyl-L-glutamyl 5-phosphate + ADP in the cytosol. Acetylglutamate kinase (EC 2.7.2.8), encoded by WP_078576695.1.
- N-Acetyl-L-glutamate 5-semialdehyde + NADP+ + Phosphate <-> N-Acetyl-L-glutamyl 5-phosphate + H+ + NADPH in the cytosol. N-acetyl-g-glutamyl-phosphate reductase (EC 1.2.1.38), encoded by WP_078576693.1.
- N2-Acetyl-L-ornithine + 2-Oxoglutarate <-> N-Acetyl-L-glutamate 5-semialdehyde + L-Glutamate in the cytosol. Acetylornithine transaminase (EC 2.6.1.11), encoded by WP_078576696.1.
- ATP + L-Glutamate -> ADP + L-Glutamate 5-phosphate in the cytosol. Glutamate 5-kinase (EC 2.7.2.11), encoded by WP_078576713.1 or WP_078577908.1.
- L-Glutamate 5-phosphate + H+ + NADPH -> L-Glutamate 5-semialdehyde + NADP+ + Phosphate in the cytosol. Glutamate-5-semialdehyde dehydrogenase (EC 1.2.1.41), encoded by WP_078576712.1.
- L-Glutamate 5-semialdehyde -> 1-Pyrroline-5-carboxylate + H+ + H2O in the cytosol. L-glutamate 5-semialdehyde dehydratase (spontaneous), spontaneous (no gene).
- 1-Pyrroline-5-carboxylate + 2 H2O + NAD+ -> L-Glutamate + H+ + NADH in the cytosol. 1-pyrroline-5-carboxylate dehydrogenase (EC 1.5.1.12), encoded by WP_078578041.1.
- 1-Pyrroline-5-carboxylate + 2 H+ + NADPH -> NADP+ + L-Proline in the cytosol. Pyrroline-5-carboxylate reductase (EC 1.5.1.2), encoded by WP_078576959.1 or WP_078577134.1.
- H2O + NAD+ + Succinic semialdehyde -> 2 H+ + NADH + Succinate in the cytosol. Succinate-semialdehyde dehydrogenase (NAD) (EC 1.2.1.24), encoded by WP_078577906.1 or WP_078579320.1 or WP_078579413.1.
- H2O + NADP+ + Succinic semialdehyde -> 2 H+ + NADPH + Succinate in the cytosol. Succinate-semialdehyde dehydrogenase (NADP) (EC 1.2.1.79), encoded by WP_078579320.1 or WP_078579345.1 or WP_078579413.1.
- 2-Oxoglutarate + Ornithine -> L-Glutamate + L-Glutamate 5-semialdehyde in the cytosol. Ornithine transaminase (EC 2.6.1.13), encoded by WP_078576696.1 or WP_078578040.1.
- 5-Methylthioadenosine + Phosphate -> Adenine + 5-Methylthio-5-deoxy-D-ribose 1-phosphate in the cytosol. 5  methylthioadenosine phosphorylase (EC 2.4.2.28), no gene assigned.
- H2O + L-Prolinylglycine -> Glycine + L-Proline in the cytosol. Aminopeptidase (pro-gly), encoded by WP_078576975.1.
- 2 ATP + L-Glutamine + H2O + Bicarbonate -> 2 ADP + Carbamoyl phosphate + L-Glutamate + 2 H+ + Phosphate in the cytosol. Carbamoyl-phosphate synthase (glutamine-hydrolysing) (EC 6.3.5.5), encoded by (WP_078576180.1 and WP_078576182.1) or (WP_078576182.1 and WP_078576697.1) or (WP_078576697.1 and WP_078576698.1).
- Carbamoyl phosphate + Ornithine <-> L-Citrulline + H+ + Phosphate in the cytosol. Ornithine carbamoyltransferase (EC 2.1.3.3), encoded by WP_078579829.1.
- L-Aspartate + ATP + L-Citrulline -> AMP + N(omega)-(L-Arginino)succinate + H+ + Diphosphate in the cytosol. Argininosuccinate synthase (EC 6.3.4.5), encoded by WP_078576699.1.
- N(omega)-(L-Arginino)succinate <-> L-Arginine + Fumarate in the cytosol. Argininosuccinate lyase (EC 4.3.2.1), encoded by WP_078576700.1.
- L-Arginine + H+ -> Agmatine + CO2 in the cytosol. Arginine decarboxylase (EC 4.1.1.19), encoded by WP_095995579.1.
- Agmatine + H2O -> Putrescine + Urea in the cytosol. Agmatinase (EC 3.5.3.11), encoded by WP_078577243.1 or WP_078578910.1.